EMBL GEMs Natranaerobius trueperi DSM 18760: Methionine Metabolism
Organism: Natranaerobius trueperi DSM 18760
9 reactions and 6 genes.
The model file names no subsystems; reactions are grouped by the subsystem or pathway that their identifiers have in BiGG, VMH, KEGG or MetaCyc, so a group may be only a fragment of its pathway.

reaction | equation | compartment | EC | gene rule | PMID
Cystathionine b-lyase | L-Cystathionine + H2O → L-Homocysteine + Ammonium + Pyruvate | cytosol | 4.4.1.8 | WP_089024502.1 | -
Adenosylhomocysteinase | S-Adenosyl-L-homocysteine + H2O ⇌ Adenosine + L-Homocysteine | cytosol | 3.3.1.1 | WP_089023753.1 | -
Methionine synthase | 5-Methyltetrahydrofolate + L-Homocysteine → H+ + L-Methionine + 5,6,7,8-Tetrahydrofolate | cytosol | 2.1.1.13 | WP_089024297.1 or WP_089024299.1 | -
Methionine adenosyltransferase | ATP + H2O + L-Methionine → S-Adenosyl-L-methionine + Phosphate + Diphosphate | cytosol | 2.5.1.6 | WP_089022338.1 | -
Cytosine 5 methyltransferase | S-Adenosyl-L-methionine + Cytosine ⇌ S-Adenosyl-L-homocysteine + H+ + 5-Methylcytosine | cytosol | 2.1.1.37 | - | -
Methionine oxidation (spontaneous) | Hydrogen peroxide + L-Methionine → H2O + L-Methionine Sulfoxide | cytosol | - | none (spontaneous) | -
L-methionine-S-oxide reductase | L-Methionine Sulfoxide + Reduced thioredoxin → H2O + L-Methionine + Oxidized thioredoxin | cytosol | 1.8.4.14 | WP_089023213.1 | -
Methionine oxidation 2 (spontaneous) | Hydrogen peroxide + L-Methionine → H2O + L-methionine-R-sulfoxide | cytosol | - | none (spontaneous) | -
L-methionine-R-sulfoxide reductase | L-methionine-R-sulfoxide + Reduced thioredoxin → H2O + L-Methionine + Oxidized thioredoxin | cytosol | 1.8.4.14 | WP_089023213.1 | -